Organism: Egretta garzetta. Proteins placed by automatic annotation (unreviewed entries).

Member: very-long-chain 3-oxoacyl-CoA synthase (EC 2.3.1.199). Genes: ELOVL5 (Z169_10102, A0A091J4T0)
  a very-long-chain acyl-CoA + malonyl-CoA + H(+) = a very-long-chain 3-oxoacyl-CoA + CO2 + CoA [RHEA:32727]
  (5Z,8Z,11Z,14Z)-eicosatetraenoyl-CoA + malonyl-CoA + H(+) = (7Z,10Z,13Z,16Z)-3-oxodocosatetraenoyl-CoA + CO2 + CoA [RHEA:36475]
  (9Z)-octadecenoyl-CoA + malonyl-CoA + H(+) = 3-oxo-(11Z)-eicosenoyl-CoA + CO2 + CoA [RHEA:36511]
  (9Z,12Z)-octadecadienoyl-CoA + malonyl-CoA + H(+) = (11Z,14Z)-3-oxoicosa-11,14-dienoyl-CoA + CO2 + CoA [RHEA:36503]
  (9Z,12Z,15Z)-octadecatrienoyl-CoA + malonyl-CoA + H(+) = (11Z,14Z,17Z)-3-oxoeicosatrienoyl-CoA + CO2 + CoA [RHEA:36523]
  (6Z,9Z,12Z)-octadecatrienoyl-CoA + malonyl-CoA + H(+) = 3-oxo-(8Z,11Z,14Z)-eicosatrienoyl-CoA + CO2 + CoA [RHEA:35379]
  (6Z,9Z,12Z,15Z)-octadecatetraenoyl-CoA + malonyl-CoA + H(+) = 3-oxo-(8Z,11Z,14Z,17Z)-eicosatetraenoyl-CoA + CO2 + CoA [RHEA:35391]
  (11Z)-octadecenoyl-CoA + malonyl-CoA + H(+) = 3-oxo-(13Z)-eicosenoyl-CoA + CO2 + CoA [RHEA:39679]
  (9Z)-hexadecenoyl-CoA + malonyl-CoA + H(+) = 3-oxo-(11Z)-octadecenoyl-CoA + CO2 + CoA [RHEA:39675]
Other members. Genes: Z169_02510 (A0A091IUY4), Z169_11099 (A0A091J1M7)

Pathway: polyunsaturated fatty acid biosynthesis (lipid metabolism) in Egretta garzetta.
